EMBL GEMs Acetobacter papayae JCM 25143: Exchange and demand reactions
Organism: Acetobacter papayae JCM 25143
133 reactions.

Boundary reactions, extracellular space, both ways: D-Glucose; H2O; H+; L-Leucine; 3-Oxoadipate; 4-Hydroxybenzaldehyde; 4-Hydroxybenzoate; Chloride; 6-Phospho-D-gluconate; 4-Aminobutanoate; Acetaldehyde; Acetate; Choline; Phosphate; Riboflavin; Adenosine; Inosine; Ammonium; Agmatine; 2-Oxoglutarate; L-Malate; D-Alanyl-D-alanine; L-Asparagine; L-Cysteine; D-Alanine; L-Glutamine; L-Threonine; L-Arginine; Allantoin; Cys-Gly; D Arabinose; Fe3+; L-Lysine; Ornithine; L-Phenylalanine; Potassium; L-Proline; Beta-Alanine; Methanol; Butanesulfonate; Butanesulfonate; Butyrate (n-C4:0); Benzaldehyde; Benzoate; Calcium; Choline sulfate; Citrate; Magnesium; Mn2+; Co2+; Zinc; Formate; CO2; Cytosine; Cu2+; Cu+; O2; L-Cystathionine; Diacetyl; Deoxyadenosine; Dimethyl sulfide; Dimethyl sulfoxide; D-Galacturonate; Ethanesulfonate; Ethanesulfonate; Ethanol; H2; Fe2+; Enterochelin; Fe-enterobactin; Sn-Glycero-3-phosphoethanolamine; Glycerophosphoglycerol; D-Galactose; D-Gluconate; D-Glucuronate; Glycerol 3-phosphate; Glycine betaine; Glycerol; Guanosine; Hydrogen sulfide; Hexanesulfonate; L-Histidine; Hexanoate (n-C6:0); Taurine; Indole 3 acetaldehyde; L-Isoleucine; Indole; Myo-Inositol; Isethionic acid; Isethionate; L-Lactate; Two linked disacharide pentapeptide murein units (uncrosslinked, middle of chain); Two disacharide linked murein units, pentapeptide crosslinked tetrapeptide (A2pm->D-ala) (middle of chain); Three disacharide linked murein units (pentapeptide crosslinked tetrapeptide (A2pm->D-ala) tetrapeptide corsslinked tetrapeptide (A2pm->D-ala)) (middle of chain); Two disacharide linked murein units, tetrapeptide corsslinked tetrapeptide (A2pm->D-ala) (middle of chain); Three disacharide linked murein units (tetrapeptide crosslinked tetrapeptide (A2pm->D-ala) & tetrapeptide corsslinked tetrapeptide (A2pm->D-ala)) (middle of chain); Two linked disacharide pentapeptide and tetrapeptide murein units (uncrosslinked, middle of chain); Two linked disacharide tetrapeptide murein units (uncrosslinked, middle of chain); Two linked disacharide tetrapeptide and tripeptide murein units (uncrosslinked, middle of chain); Two linked disacharide pentapeptide and tripeptide murein units (uncrosslinked, middle of chain); Undecaprenyl-diphospho-N-acetylmuramoyl-(N-acetylglucosamine)-L-ala-D-glu-meso-2,6-diaminopimeloyl-D-ala-D-ala; Undecaprenyl diphosphate; Methanesulfonate; NMN; Nitrite; UMP; Nitrate; Nitric oxide; Phenylacetic acid; Phosphoenolpyruvate; Propionate (n-C3:0); Pyridoxine; Pyruvate; Quinate; Urate; L-Valine; Ribitol; Spermidine; Urea; D-Ribose; Shikimate; Sulfur; Sulfoacetate; Sulfoacetate; Toluene; Trehalose; Undecaprenyl phosphate; Xanthosine.
Boundary reactions, cytosol, leaves the system: P-Cresol; 4-Hydroxy-benzyl alcohol; 5'-deoxyribose; Aminoacetaldehyde; Siroheme.